A KEGG organism pathway
Organism: Formosa sp. Hel1_33_131 (Prokaryotes > Bacteria > Bacteroidota > Formosa)
Derived from the reference map by orthology, which does not show that the pathway is active here.

Reactions:
* L-Asparagine => L-Aspartate. L-Asparagine + H2O <=> L-Aspartate + Ammonia (R00485, EC 3.5.1.1). Catalysed by L-asparaginase: FORMB_15220.
* 3-Cyano-L-alanine => gamma-Glutamyl-beta-cyanoalanine. 3-Cyano-L-alanine + L-Glutamate <=> gamma-Glutamyl-beta-cyanoalanine + H2O (R03970, EC 2.3.2.2). Catalysed by gamma-glutamyltranspeptidase / glutathione hydrolase: FORMB_15100.
* 3-Aminopropiononitrile => gamma-Glutamyl-beta-aminopropiononitrile. 3-Aminopropiononitrile + L-Glutamate <=> gamma-Glutamyl-beta-aminopropiononitrile + H2O (R03971, EC 2.3.2.2). Catalysed by gamma-glutamyltranspeptidase / glutathione hydrolase: FORMB_15100.
* Dhurrin => (S)-4-Hydroxymandelonitrile. Dhurrin + H2O <=> (S)-4-Hydroxymandelonitrile + beta-D-Glucose (R10035, EC 3.2.1.21). Catalysed by beta-glucosidase: FORMB_10040.
* Glycine <=> L-Serine. 5,10-Methylenetetrahydrofolate + Glycine + H2O <=> Tetrahydrofolate + L-Serine (R00945, EC 2.1.2.1). Catalysed by glycine hydroxymethyltransferase: FORMB_26080.
* Prunasin => Mandelonitrile. Prunasin + H2O <=> Mandelonitrile + D-Glucose (R02558, EC 3.2.1.21). Catalysed by beta-glucosidase: FORMB_10040.
* Amygdalin => Prunasin. Prunasin + D-Glucose <=> Amygdalin + H2O (R02985, EC 3.2.1.21). Catalysed by beta-glucosidase: FORMB_10040.
* Lotaustralin => (2R)-2-Hydroxy-2-methylbutanenitrile. Lotaustralin + H2O <=> (2R)-2-Hydroxy-2-methylbutanenitrile + beta-D-Glucose (R10039, EC 3.2.1.21). Catalysed by beta-glucosidase: FORMB_10040.
* Linamarin => Acetone cyanohydrin. Linamarin + H2O <=> Acetone cyanohydrin + beta-D-Glucose (R10040, EC 3.2.1.21). Catalysed by beta-glucosidase: FORMB_10040.

Name of this pathway: Cyanoamino acid metabolism - Formosa sp. Hel1_33_131
KEGG pathway for00460
Class: Metabolism > Metabolism of other amino acids
